Organism: Mus musculus (translated from human by orthology)

Regulation collected from pathway and interaction resources:
- Axin1 activates [this gene product] [HINT, HPRD, NetPath, SPIKE; PMID 22682247, 26496610, 11884395, 17318175, 11955436, 19244247, 12000790]
- Fam83g (Scaffolding CK1 anchoring protein G) activates [this gene product] [BioGRID, HINT, IntAct, SIGNOR; PMID 33361334, 29789297, 32707033, 33961781, 35271311]
- Fam83h (Scaffolding CK1 anchoring protein H) activates [this gene product] [HINT, IntAct, SIGNOR; PMID 26496610, 29789297, 32707033, 33961781, 35271311]
- Fam83b (Scaffolding CK1 anchoring protein B) activates [this gene product] [HINT, IntAct, SIGNOR; PMID 29789297, 32707033, 35271311]
- Fam83d (Scaffolding CK1 anchoring protein D) activates [this gene product] [HINT, IntAct, SIGNOR; PMID 29789297, 33961781, 35271311]
- Fam83a (Scaffolding CK1 anchoring protein A) activates [this gene product] [SIGNOR; PMID 29789297]
- Fam83c (Scaffolding CK1 anchoring protein C) activates [this gene product] [IntAct, SIGNOR; PMID 29789297]
- Fam83e (Scaffolding CK1 anchoring protein E) activates [this gene product] [SIGNOR; PMID 29789297]
- Prkaca (cAMP-dependent protein kinase catalytic subunit alpha) acts on [this gene product] [PhosphoSite, iPTMnet; PMID 19860830]
- Sack1f activates [this gene product] [SIGNOR; PMID 29789297]
- Signalling regulators without a cited paper, each activates [this gene product]: Calm1, Cdc42, Fzd3, Fzd6, Ppp3ca, Ppp3cb, Ppp3r1, Wnt11, Wnt4, Wnt5a, Wnt6 [Wang]
- Signalling regulators without a cited paper, each inhibits [this gene product]: Map3k1 [Wang]
- Foxp3 (Forkhead box protein P3) regulates transcription of [this gene product] [HTRIdb; PMID 20554955]
- Sox17 represses transcription of [this gene product] [ExTRI, NTNU.Curated, TRRUST, DoRothEA confidence D; PMID 24407731]
- Binding partners, no direction known: Crbn [HINT, IntAct; PMID 26131937, 26909574, 34489457, 35780831]; Mapt [BioGRID, HINT; PMID 7532213, 9771888]; Ocln [HPRD, SPIKE; PMID 16616143]

Target: Csnk1a1
Identifier: E9Q3W1